Phospholipid metabolism in Thermomonospora umbrina

Class: Lipid metabolism. Proteins placed by automatic annotation (unreviewed entries).

Member: phosphate acyltransferase (EC 2.3.1.274). Genes: plsX (DFJ69_1752, A0A3D9SK70)
  a fatty acyl-[ACP] + phosphate = an acyl phosphate + holo-[ACP] [RHEA:42292]
Other members. Genes: DFJ69_4741 (A0A3D9SYW9), DFJ69_5724 (A0A3D9T4M5)
